EMBL GEMs Rhodococcus marinonascens NBRC 14363: Amino Acid Metabolism
Organism: Rhodococcus marinonascens NBRC 14363
3 reactions and 5 genes.
The model file names no subsystems; reactions are grouped by the subsystem or pathway that their identifiers have in BiGG, VMH, KEGG or MetaCyc, so a group may be only a fragment of its pathway.

- L-Alanine + H2O + NAD+ -> H+ + NADH + Ammonium + Pyruvate in the cytosol. L-alanine dehydrogenase (EC 1.4.1.1), encoded by WP_072686875.1.
- Glyceraldehyde 3-phosphate + L-Glutamine + Alpha-D-Ribose 5-phosphate -> L-Glutamate + H+ + 3 H2O + Phosphate + Pyridoxal 5'-phosphate in the cytosol. Pyridoxal-5-phosphate synthase, encoded by WP_072691044.1 and WP_072691048.1.
- N2-Acetyl-L-ornithine + L-Glutamate <-> N-Acetyl-L-glutamate + Ornithine in the cytosol. Ornithine transacetylase (EC 2.3.1.35), encoded by WP_072687239.1 or WP_072691166.1.

Genes: WP_072686875.1, WP_072687239.1, WP_072691166.1, WP_072691044.1, WP_072691048.1